AGORA2 Acidobacterium capsulatum ATCC 51196: Glycine, serine, alanine, and threonine metabolism
Organism: Acidobacterium capsulatum ATCC 51196
17 reactions and 22 genes.

- L-aspartate + ATP => 4-Phospho-L-aspartate + ADP in the cytosol. aspartate kinase, irreversible, encoded by ACP_RS07010.
- L-Aspartate 4-semialdehyde + NADP+ + phosphate <=> 4-Phospho-L-aspartate + H+ + NADPH in the cytosol. aspartate-semialdehyde dehydrogenase (EC 1.2.1.11), encoded by ACP_RS07005.
- O2 + D-proline => 1-pyrroline-2-carboxylate + Hydrogen peroxide + H+ in the cytosol. pro-D[c]:oxygen oxidoreductase (deaminating) (EC 1.4.3.3), encoded by ACP_RS15650.
- L-homoserine + NAD+ <=> L-Aspartate 4-semialdehyde + H+ + NADH in the cytosol. homoserine dehydrogenase (NADH) (EC 1.1.1.3), encoded by ACP_RS01565.
- L-homoserine + NADP+ <=> L-Aspartate 4-semialdehyde + H+ + NADPH in the cytosol. homoserine dehydrogenase (NADPH) (EC 1.1.1.3), encoded by ACP_RS01565.
- ATP + L-homoserine => ADP + H+ + O-phosphonato-L-homoserine(2-) in the cytosol. homoserine kinase (EC 2.7.1.39), encoded by ACP_RS01130.
- H2O + O-phosphonato-L-homoserine(2-) => phosphate + L-threonine in the cytosol. Threonine Synthase (EC 4.2.3.1), encoded by ACP_RS16330 or ACP_RS16195 or ACP_RS01125.
- L-threonine <=> Acetaldehyde + Glycine in the cytosol. Threonine Aldolase (EC 4.1.2.5), encoded by ACP_RS04055.
- Glycine + H+ + Lipoylprotein => S-Aminomethyldihydrolipoylprotein + CO2 in the cytosol. glycine-cleavage complex (EC 1.4.4.2), encoded by ACP_RS10015 or ACP_RS10010.
- S-Aminomethyldihydrolipoylprotein + 5,6,7,8-Tetrahydrofolate => Dihydrolipolprotein + 5,10-Methylenetetrahydrofolate + Ammonium in the cytosol. glycine cleavage complex (EC 2.1.2.10), encoded by ACP_RS10005 and ACP_RS10000.
- Dihydrolipolprotein + NAD+ => H+ + Lipoylprotein + NADH in the cytosol. glycine-cleavage complex (EC 1.8.1.4), encoded by (ACP_RS10005 and unknown gene) or (ACP_RS10010 and ACP_RS10005 and ACP_RS10015).
- L-serine + 5,6,7,8-Tetrahydrofolate <=> Glycine + H2O + 5,10-Methylenetetrahydrofolate in the cytosol. Glycine Hydroxymethyltransferase, Reversible (EC 2.1.2.1), encoded by ACP_RS13560.
- Acetyl-CoA + Glycine <=> L-2-amino-3-oxobutanoic acid + CoA in the cytosol. glycine C-acetyltransferase (EC 2.3.1.29), encoded by ACP_RS09155.
- NAD+ + L-threonine => L-2-amino-3-oxobutanoic acid + H+ + NADH in the cytosol. L-threonine dehydrogenase (EC 1.1.1.103), encoded by ACP_RS13315.
- L-threonine => 2-Oxobutanoate + Ammonium in the cytosol. L-Threonine Deaminase (EC 4.3.1.19), encoded by ACP_RS06700 or ACP_RS07040.
- 3-Phospho-D-glycerate + NAD+ <=> 3-phosphonatooxypyruvate(3-) + H+ + NADH in the cytosol. 3-Phospho-D-glycerateNAD+ 2-oxidoreductase (EC 1.1.1.95), encoded by ACP_RS11115 or ACP_RS11385.
- H2O + O-Phospho-L-serine => phosphate + L-serine in the cytosol. Phosphoserine Phosphatase (L-Serine) (EC 3.1.3.3), encoded by ACP_RS14180 or ACP_RS14650.

Genes: ACP_RS07005, ACP_RS07010, ACP_RS15650, ACP_RS10015, ACP_RS10010, ACP_RS10005, ACP_RS10000, ACP_RS13560, ACP_RS09155, ACP_RS01565, ACP_RS01130, ACP_RS11115, ACP_RS11385, ACP_RS14180, ACP_RS14650, ACP_RS04055, ACP_RS13315, ACP_RS06700, ACP_RS07040, ACP_RS16330, ACP_RS16195, ACP_RS01125